Thiamine metabolism in Helicobacter rodentium ATCC 700285
Subsystem of AGORA2 Helicobacter rodentium ATCC 700285, a genome-scale metabolic model of Helicobacter rodentium ATCC 700285, version 2.01. It holds 5 reactions and 7 genes.
Reactions are grouped by the subsystem they have in other AGORA2 strains.

1. 4-amino-5-hydroxymethyl-2-methylpyrimidine synthetase (AHMMPS)
   5-amino-1-(5-phospho-D-ribosyl)imidazole + Water => 4-Amino-5-hydroxymethyl-2-methylpyrimidine + glycolaldehyde + 0.5 O2 + hydrogenphosphate  (cytoplasm)
   Genes: thiC [BS85_RS0104285]

2. 4-amino-2-methyl-5-phosphomethylpyrimidine synthetase (AMPMS2)
   5-amino-1-(5-phospho-D-ribosyl)imidazole + Water + Nicotinamide adenine dinucleotide => 4-Amino-2-methyl-5-phosphomethylpyrimidine + 2 Formate + 3 proton + Nicotinamide adenine dinucleotide - reduced  (cytoplasm)

3. thiazole phosphate synthesis (THZPSN)
   ATP + L-cysteine + 1-deoxy-D-xylulose 5-phosphate + L-tyrosine => 4-Hydroxy-benzyl alcohol + 4-Methyl-5-(2-phosphoethyl)-thiazole + L-alanine + AMP + Carbon dioxide + Water + proton + Diphosphate  (cytoplasm)
   Genes: unknown gene and BS85_RS0108525 and unknown gene and (BS85_RS0108935 or BS85_RS0106755 or BS85_RS0103840) and unknown gene and BS85_RS0106155

4. thiamine kinase (TMK), EC 2.7.1.89
   ATP + Thiamin => ADP + proton + Thiamin monophosphate  (cytoplasm)

5. thiamine-phosphate kinase (TMPK), EC 2.7.4.16
   ATP + Thiamin monophosphate => ADP + Thiamine diphosphate  (cytoplasm)
   Genes: BS85_RS0108385

Genes: thiC, BS85_RS0108525, BS85_RS0108935, BS85_RS0106755, BS85_RS0103840, BS85_RS0106155, BS85_RS0108385